Path2Models BMID000000141986: Phosphonate and phosphinate metabolism
Organism: Entamoeba histolytica HM-1:IMSS
2 reactions and 4 genes.
The model assigns no subsystems; reactions are grouped by the KEGG pathway of their KEGG reaction, so a group may be only a fragment of its pathway. Arrows are two-way because the pipeline did not curate directions.

1. CMP-2-aminoethylphosphonate:1,2-diacylglycerol ethanolaminephosphotransferase, EC 2.7.8.1
   H(+) + CMP + Diacylglyceryl-2-aminoethylphosphonate <-> 1,2-diacyl-sn-glycerol + CMP-2-aminoethylphosphonate  (intracellular)
   Genes: EHI_045570 or EHI_067920

2. CTP:ethanolamine-phosphate cytidylyltransferase, EC 2.7.7.14
   H(+) + diphosphate(3-) + CMP-2-aminoethylphosphonate <-> (2-aminoethyl)phosphonic acid zwitterion + CTP(3-)  (intracellular)
   Genes: EHI_095120 or EHI_140590